A KEGG organism pathway
Organism: Pseudosulfitobacter pseudonitzschiae (Prokaryotes > Bacteria > Alphaproteobacteria > Pseudosulfitobacter)
The steps and any description are KEGG's general ones. This genome's genes are matched to them by orthology.

Reactions
D-Glucose 1-phosphate => dTDP-glucose. dTTP + D-Glucose 1-phosphate <=> Diphosphate + dTDP-glucose (R02328, EC 2.7.7.24). Catalysed by glucose-1-phosphate thymidylyltransferase: rfbA (SULPSESMR1_03823).
dTDP-glucose => dTDP-4-oxo-6-deoxy-D-glucose. dTDP-glucose <=> dTDP-4-oxo-6-deoxy-D-glucose + H2O (R06513, EC 4.2.1.46). Catalysed by dTDP-glucose 4,6-dehydratase: rffG (SULPSESMR1_03822).

Name of this pathway: Acarbose and validamycin biosynthesis - Pseudosulfitobacter pseudonitzschiae
KEGG pathway spse00525
Class: Metabolism > Biosynthesis of other secondary metabolites
